Transport reactions in the metabolic network seed_Seed257313_1 of Bordetella pertussis (strain Tohama I / ATCC BAA-589 / NCTC 13251)

- Galactitol transport via PEP:Pyr PTS (rxn05567): galactitol 1-phosphate [cytoplasm] + pyruvate [cytoplasm] <=> galactitol [extracellular region] + phosphoenolpyruvate [cytoplasm]. Genes: peg.1316
- Glucose dehydrogenase (ubiquinone-8 as acceptor) (rxn10116): D-glucose [extracellular region] + ubiquinone-8 [cytoplasm] + H2O [extracellular region] => D-gluconate [extracellular region] + ubiquinol-8 [cytoplasm] + H(+) [extracellular region]. Genes: peg.3554
- ATP phosphohydrolase (polar-amino-acid-importing) (rxn05155): ATP [cytoplasm] + L-glutamine [extracellular region] + H2O [cytoplasm] => ADP [cytoplasm] + H(+) [cytoplasm] + L-glutamine [cytoplasm] + phosphate [cytoplasm]. Genes: peg.1384 and peg.1385 and peg.1386. EC 7.4.2.1
- ATP phosphohydrolase (polar-amino-acid-importing) (rxn05146): ATP [cytoplasm] + L-glutamate [extracellular region] + H2O [cytoplasm] => ADP [cytoplasm] + H(+) [cytoplasm] + L-glutamate [cytoplasm] + phosphate [cytoplasm]. Genes: peg.662 and peg.663 and peg.664. EC 7.4.2.1
- Mercury (Hg+2) ABC transporter (rxn10343): ATP [cytoplasm] + Hg(2+) [cytoplasm] + H2O [cytoplasm] => ADP [cytoplasm] + Hg(2+) [extracellular region] + H(+) [cytoplasm] + phosphate [cytoplasm]. Genes: peg.2403 or peg.2521
- (K++H+)-ATPase (rxn10168): ATP [cytoplasm] + K(+) [extracellular region] + H2O [cytoplasm] => ADP [cytoplasm] + H(+) [cytoplasm] + K(+) [cytoplasm] + phosphate [cytoplasm]. Genes: peg.2181 and peg.2182 and peg.2183. EC 7.2.2.6
- hydrogenase (ubiquinone-8: 2 protons) (rxn10118): 2 H(+) (translocated) [cytoplasm] + H2 [cytoplasm] + ubiquinone-8 [cytoplasm] => 2 H(+) (translocated) [extracellular region] + ubiquinol-8 [cytoplasm]. Genes: peg.222 or peg.2846. EC 1.18.99.1
- TRANS-RXNBWI-115525.ce.maizeexp.K+_K+ (rxn05596): H(+) (translocated) [extracellular region] + K(+) [cytoplasm] <=> H(+) (translocated) [cytoplasm] + K(+) [extracellular region]. Genes: peg.499 and peg.500
- D-methionine transport via ABC system (rxn05183): D-methionine [extracellular region] + ATP [cytoplasm] + H2O [cytoplasm] => ADP [cytoplasm] + D-methionine [cytoplasm] + H(+) [cytoplasm] + phosphate [cytoplasm]. Genes: peg.1137 and peg.2488 and peg.2489 and peg.3030 and peg.335. EC 7.4.2.11
- L-methionine R-oxide transport via ABC system (rxn05614): ATP [cytoplasm] + L methionine R oxide [extracellular region] + H2O [cytoplasm] => ADP [cytoplasm] + H(+) [cytoplasm] + L methionine R oxide [cytoplasm] + phosphate [cytoplasm]. Genes: peg.3030
- nonpolar-amino-acid-transporting ATPase (rxn05219): ATP [cytoplasm] + L-methionine [extracellular region] + H2O [cytoplasm] => ADP [cytoplasm] + H(+) [cytoplasm] + L-methionine [cytoplasm] + phosphate [cytoplasm]. Genes: peg.1137 and peg.2488 and peg.2489 and peg.3030 and peg.335. EC 7.4.2.11
- ATP phosphohydrolase (Mg2+-importing) (rxn10571): ATP [cytoplasm] + Mg(2+) [extracellular region] + H2O [cytoplasm] => ADP [cytoplasm] + H(+) [cytoplasm] + Mg(2+) [cytoplasm] + phosphate [cytoplasm]. EC 7.2.2.14
- ABC-type manganese permease complex (rxn05149): ATP [cytoplasm] + Mn(2+) [extracellular region] + H2O [cytoplasm] => ADP [cytoplasm] + H(+) [cytoplasm] + Mn(2+) [cytoplasm] + phosphate [cytoplasm]. EC 7.2.2.5
- ATP phosphohydrolase (molybdate-importing) (rxn05619): ATP [cytoplasm] + molybdate [extracellular region] + H2O [cytoplasm] => ADP [cytoplasm] + H(+) [cytoplasm] + molybdate [cytoplasm] + phosphate [cytoplasm]. Genes: peg.2745 or (peg.2735 and peg.2736 and peg.2737). EC 7.3.2.5
- NADH dehydrogenase (ubiquinone-8 & 3.5 protons) (rxn10122): 7 H(+) (translocated) [extracellular region] + 2 ubiquinol-8 [cytoplasm] + 2 NAD(+) [cytoplasm] <=> 7 H(+) (translocated) [cytoplasm] + 2 NADH [cytoplasm] + 2 ubiquinone-8 [cytoplasm] + 2 H(+) [cytoplasm]. Genes: peg.730 and peg.731 and peg.732 and peg.733 and peg.734 and peg.735 and peg.736 and peg.737 and peg.738 and peg.739 and peg.740 and peg.741 and peg.742 and peg.743. EC 1.6.5.3
- TRANS-RXNAVI-26568.ce (rxn05468): O2 [extracellular region] <=> O2 [cytoplasm]
- phosphate-transporting ATPase (rxn05145): ADP [cytoplasm] + H(+) [cytoplasm] + 2 phosphate [cytoplasm] <=> ATP [cytoplasm] + phosphate [extracellular region] + H2O [cytoplasm]. Genes: peg.930 and peg.931 and peg.932 and peg.933. EC 7.3.2.1
- Inorganic phosphate transporter (rxn05312): H(+) (translocated) [cytoplasm] + phosphate [cytoplasm] => H(+) (translocated) [extracellular region] + phosphate [extracellular region]. Genes: peg.883
- putrescine transport via ABC system (rxn05163): putrescine [extracellular region] + ATP [cytoplasm] + H2O [cytoplasm] => ADP [cytoplasm] + putrescine [cytoplasm] + H(+) [cytoplasm] + phosphate [cytoplasm]. Genes: peg.2057 and peg.2058 and peg.2059 and peg.2060. EC 7.6.2.11, 7.6.2.16
- sulfate transport in via proton symport (rxn05651): H(+) (translocated) [extracellular region] + sulfate [extracellular region] <=> H(+) (translocated) [cytoplasm] + sulfate [cytoplasm]. Genes: peg.1871
- spermidine transport via ABC system (rxn05175): spermidine [extracellular region] + ATP [cytoplasm] + H2O [cytoplasm] => ADP [cytoplasm] + spermidine [cytoplasm] + H(+) [cytoplasm] + phosphate [cytoplasm]. Genes: peg.2057 and peg.2058 and peg.2059 and peg.2060. EC 7.6.2.11
- Transport of succinate, extracellular (rxn05654): H(+) (translocated) [extracellular region] + succinate [extracellular region] <=> H(+) (translocated) [cytoplasm] + succinate [cytoplasm]. Genes: peg.200 or peg.1682 or peg.56 or peg.1499 or peg.2357
- sulfate-transporting ATPase (rxn05153): ATP [cytoplasm] + sulfate [extracellular region] + H2O [cytoplasm] => ADP [cytoplasm] + H(+) [cytoplasm] + sulfate [cytoplasm] + phosphate [cytoplasm]. Genes: peg.3528 and peg.845 and peg.846. EC 7.3.2.3
- ATP phosphohydrolase (taurine-importing) (rxn05172): ATP [cytoplasm] + taurine [extracellular region] + H2O [cytoplasm] => ADP [cytoplasm] + H(+) [cytoplasm] + taurine [cytoplasm] + phosphate [cytoplasm]. Genes: peg.3418 and peg.3419. EC 7.6.2.7
- NAD(P) transhydrogenase (rxn10125): 2 H(+) (translocated) [extracellular region] + NADH [cytoplasm] + NADP(+) [cytoplasm] <=> 2 H(+) (translocated) [cytoplasm] + NAD(+) [cytoplasm] + NADPH [cytoplasm]. Genes: peg.2554 and peg.3720. EC 1.6.1.1
- thiosulfate transport via ABC system (rxn05176): thiosulfate [extracellular region] + ATP [cytoplasm] + H2O [cytoplasm] => thiosulfate [cytoplasm] + ADP [cytoplasm] + H(+) [cytoplasm] + phosphate [cytoplasm]. Genes: peg.845 or peg.846. EC 7.3.2.3
- nonpolar-amino-acid-transporting ATPase (rxn05168): L-valine [extracellular region] + ATP [cytoplasm] + H2O [cytoplasm] => ADP [cytoplasm] + L-valine [cytoplasm] + H(+) [cytoplasm] + phosphate [cytoplasm]. Genes: (peg.1119 and peg.1120 and peg.1121 and peg.1122 and peg.1123) or peg.1131 or peg.1451 or peg.1825 or (peg.2420 and peg.2421 and peg.2422 and peg.2423) or peg.2824 or (peg.540 and peg.541) or (peg.954 and peg.955). EC 7.4.2.2
- zinc transport via ABC system (rxn05150): ATP [cytoplasm] + Zn(2+) [extracellular region] + H2O [cytoplasm] => ADP [cytoplasm] + Zn(2+) [cytoplasm] + H(+) [cytoplasm] + phosphate [cytoplasm]. Genes: peg.2723 and peg.2724 and peg.2725. EC 7.2.2.20
- Vitamin ABC transport (rxn05187): ATP [cytoplasm] + Vitamin B12 [extracellular region] + H2O [cytoplasm] => ADP [cytoplasm] + H(+) [cytoplasm] + Vitamin B12 [cytoplasm] + phosphate [cytoplasm]. Genes: peg.3178
- oligopeptide-transporting ATPase (rxn05543): ATP [cytoplasm] + L-alanyl-L-histidine [extracellular region] + H2O [cytoplasm] => ADP [cytoplasm] + L-alanyl-L-histidine [cytoplasm] + H(+) [cytoplasm] + phosphate [cytoplasm]. Genes: peg.2006 and peg.2007. EC 3.6.3.23
- Biotin ABC transporter (rxn05223): ATP [cytoplasm] + biotin [extracellular region] + H2O [cytoplasm] => ADP [cytoplasm] + biotin [cytoplasm] + H(+) [cytoplasm] + phosphate [cytoplasm]. Genes: peg.3150
- Fructose transport via PEP:Pyr PTS (f6p generating) (rxn10175): beta-D-fructose 6-phosphate [cytoplasm] + pyruvate [cytoplasm] <=> D-fructose [extracellular region] + phosphoenolpyruvate [cytoplasm]. Genes: peg.1316
- Lead (Pb+2) ABC transporter (rxn10344): Pb(2+) [cytoplasm] + ATP [cytoplasm] + H2O [cytoplasm] => ADP [cytoplasm] + Pb(2+) [extracellular region] + H(+) [cytoplasm] + phosphate [cytoplasm]. Genes: peg.2403 or peg.2521. EC 7.2.2
- Gly-Cys ABC transporters (rxn12848): ATP [cytoplasm] + Gly-Cys [extracellular region] + H2O [cytoplasm] => ADP [cytoplasm] + H(+) [cytoplasm] + Gly-Cys [cytoplasm] + phosphate [cytoplasm]. Genes: peg.2006 and peg.2007
- Gly-Try ABC transporters (rxn12851): ATP [cytoplasm] + Gly-Tyr [extracellular region] + H2O [cytoplasm] => ADP [cytoplasm] + H(+) [cytoplasm] + Gly-Tyr [cytoplasm] + phosphate [cytoplasm]. Genes: peg.2006 and peg.2007
- Thiamine transporter (rxn09657): H(+) (translocated) [extracellular region] + thiamine [extracellular region] => H(+) (translocated) [cytoplasm] + thiamine [cytoplasm]
- Gly-Phe ABC transporters (rxn12850): ATP [cytoplasm] + Gly-Phe [extracellular region] + H2O [cytoplasm] => ADP [cytoplasm] + H(+) [cytoplasm] + Gly-Phe [cytoplasm] + phosphate [cytoplasm]. Genes: peg.2006 and peg.2007
- D-mannose transport via PEP:Pyr PTS (rxn05610): D-mannose [extracellular region] + phosphoenolpyruvate [cytoplasm] <=> alpha-D-mannose 6-phosphate [cytoplasm] + pyruvate [cytoplasm]. Genes: peg.1316
- mannitol transport via PEP:Pyr PTS (rxn05617): D-mannitol 1-phosphate [cytoplasm] + pyruvate [cytoplasm] <=> D-mannitol [extracellular region] + phosphoenolpyruvate [cytoplasm]. Genes: peg.1316
- TRANS-RXN4LZ-7041.ce (rxn05667): urea [extracellular region] <=> urea [cytoplasm]. Genes: peg.1328
- cytochrome-c oxidase (H+/e- = 2) (rxn10043): 8 H(+) (translocated) [extracellular region] + 4 Cytochrome c3 [cytoplasm] + 2 H2O [cytoplasm] <=> 8 H(+) (translocated) [cytoplasm] + 4 Cytochrome c2 [cytoplasm] + O2 [cytoplasm]. Genes: peg.3313 and peg.3316 and peg.3317. EC 1.9.3.1
- oligopeptide-transporting ATPase (rxn05537): ATP [cytoplasm] + glycyl-L-aspartate [extracellular region] + H2O [cytoplasm] => ADP [cytoplasm] + glycyl-L-aspartate [cytoplasm] + H(+) [cytoplasm] + phosphate [cytoplasm]. Genes: peg.2006 and peg.2007. EC 3.6.3.23
- coupling factors (F0, F1 and CF1) (rxn10042): 4 H(+) (translocated) [extracellular region] + ADP [cytoplasm] + H(+) [cytoplasm] + phosphate [cytoplasm] <=> 4 H(+) (translocated) [cytoplasm] + ATP [cytoplasm] + H2O [cytoplasm]. Genes: peg.2895 and peg.2896 and peg.2897 and peg.2898 and peg.2899 and peg.2900 and peg.2901 and peg.2902. EC 7.1.2.2
- oligopeptide-transporting ATPase (rxn05544): ATP [cytoplasm] + L-alanyl-L-leucine [extracellular region] + H2O [cytoplasm] => ADP [cytoplasm] + H(+) [cytoplasm] + L-alanyl-L-leucine [cytoplasm] + phosphate [cytoplasm]. Genes: peg.2006 and peg.2007. EC 3.6.3.23
- D-fructose transport via PEP:Pyr PTS (rxn05560): D-fructose [extracellular region] + phosphoenolpyruvate [cytoplasm] <=> beta-D-fructose 1-phosphate [cytoplasm] + pyruvate [cytoplasm]. Genes: peg.1316
- D-glucosamine transport via PEP:Pyr PTS (rxn05569): alpha-D-glucosamine 6-phosphate [cytoplasm] + pyruvate [cytoplasm] <=> beta-D-glucosamine [extracellular region] + H(+) [cytoplasm] + phosphoenolpyruvate [cytoplasm]. Genes: peg.1316
- D-glucose transport via PEP:Pyr PTS (rxn05226): D-glucose 6-phosphate [cytoplasm] + pyruvate [cytoplasm] <=> D-glucose [extracellular region] + phosphoenolpyruvate [cytoplasm]. Genes: peg.1316
- maltose transport via PEP:Pyr PTS (rxn05607): alpha-maltose 6'-phosphate [cytoplasm] + pyruvate [cytoplasm] <=> D-maltose [extracellular region] + phosphoenolpyruvate [cytoplasm]. Genes: peg.1316
- trehalose transport via PEP:Pyr PTS (rxn02005): alpha,alpha-trehalose [extracellular region] + phosphoenolpyruvate [cytoplasm] <=> alpha,alpha-trehalose 6-phosphate [cytoplasm] + pyruvate [cytoplasm]. Genes: peg.1316. EC 2.7.1.69
- N-Acetyl-D-glucosamine transport via PEP:Pyr PTS (rxn05485): N-acetyl-D-glucosamine [extracellular region] + phosphoenolpyruvate [cytoplasm] <=> N-acetyl-beta-D-glucosamine 6-phosphate [cytoplasm] + pyruvate [cytoplasm]. Genes: peg.1316
- N-acetyl-D-mannosamine transport via PTS (rxn10183): N-acetyl-D-mannosamine [extracellular region] + 2 H(+) [cytoplasm] + phosphoenolpyruvate [cytoplasm] <=> N-acetyl-D-mannosamine 6-phosphate [cytoplasm] + pyruvate [cytoplasm]. Genes: peg.1316
- TRANS-RXNBWI-115572.ce.maizeexp.HYPOXANTHINE_HYPOXANTHINE (rxn05201): H(+) (translocated) [extracellular region] + hypoxanthine [extracellular region] <=> H(+) (translocated) [cytoplasm] + hypoxanthine [cytoplasm]. Genes: peg.1507
- (rxn10184): D-sorbitol 6-phosphate [cytoplasm] + pyruvate [cytoplasm] <=> D-sorbitol [extracellular region] + phosphoenolpyruvate [cytoplasm]. Genes: peg.1316
- Na+/glutamate symport (rxn05298): Na(+) [extracellular region] + L-glutamate [extracellular region] <=> Na(+) [cytoplasm] + L-glutamate [cytoplasm]. Genes: peg.348
- ATP phosphohydrolase (glycerol-3-phosphate-importing) (rxn05158): ATP [cytoplasm] + sn-glycerol 3-phosphate [extracellular region] + H2O [cytoplasm] => ADP [cytoplasm] + sn-glycerol 3-phosphate [cytoplasm] + H(+) [cytoplasm] + phosphate [cytoplasm]. Genes: peg.103 or (peg.1127 and peg.1128 and peg.1129 and peg.1130) or peg.1601 or (peg.2331 and peg.3687). EC 3.6.3.20, 7.6.2.j
- nonpolar-amino-acid-transporting ATPase (rxn05179): L-isoleucine [extracellular region] + ATP [cytoplasm] + H2O [cytoplasm] => ADP [cytoplasm] + L-isoleucine [cytoplasm] + H(+) [cytoplasm] + phosphate [cytoplasm]. Genes: (peg.1119 and peg.1120 and peg.1121 and peg.1122 and peg.1123) or peg.1131 or peg.1451 or peg.1825 or (peg.2420 and peg.2421 and peg.2422 and peg.2423) or peg.2824 or (peg.540 and peg.541) or (peg.954 and peg.955). EC 3.6.3.22
- Gly-Leu ABC transporters (rxn12849): glycyl-L-leucine [extracellular region] + ATP [cytoplasm] + H2O [cytoplasm] => ADP [cytoplasm] + glycyl-L-leucine [cytoplasm] + H(+) [cytoplasm] + phosphate [cytoplasm]. Genes: peg.2006 and peg.2007
- L-methionine S-oxide transport via ABC system (rxn05613): L-methionine S-oxide [extracellular region] + ATP [cytoplasm] + H2O [cytoplasm] => ADP [cytoplasm] + L-methionine S-oxide [cytoplasm] + H(+) [cytoplasm] + phosphate [cytoplasm]. Genes: peg.3030
- sucrose transport via PEP:Pyr PTS (rxn05655): sucrose [extracellular region] + phosphoenolpyruvate [cytoplasm] <=> sucrose 6(F)-phosphate [cytoplasm] + pyruvate [cytoplasm]. Genes: peg.1316
- ATP phosphohydrolase (vitamin B12-importing) (rxn10147): Cbl [extracellular region] + ATP [cytoplasm] + H2O [cytoplasm] => ADP [cytoplasm] + Cbl [cytoplasm] + H(+) [cytoplasm] + phosphate [cytoplasm]. Genes: peg.2577 or (peg.3177 and peg.3178). EC 3.6.3.33
- ATP phosphohydrolase (vitamin B12-importing) (rxn05515): Vitamin B12r [extracellular region] + ATP [cytoplasm] + H2O [cytoplasm] => ADP [cytoplasm] + Vitamin B12r [cytoplasm] + H(+) [cytoplasm] + phosphate [cytoplasm]. Genes: peg.3178. EC 3.6.3.33
- nonpolar-amino-acid-transporting ATPase (rxn05161): L-leucine [extracellular region] + ATP [cytoplasm] + H2O [cytoplasm] => ADP [cytoplasm] + L-leucine [cytoplasm] + H(+) [cytoplasm] + phosphate [cytoplasm]. Genes: (peg.1119 and peg.1120 and peg.1121 and peg.1122 and peg.1123) or peg.1131 or peg.1451 or peg.1825 or (peg.2420 and peg.2421 and peg.2422 and peg.2423) or peg.2824 or peg.2930 or (peg.540 and peg.541) or (peg.954 and peg.955 and peg.956). EC 3.6.3.22
- ATP phosphohydrolase (polar-amino-acid-importing) (rxn05152): L-aspartate [extracellular region] + ATP [cytoplasm] + H2O [cytoplasm] => ADP [cytoplasm] + L-aspartate [cytoplasm] + H(+) [cytoplasm] + phosphate [cytoplasm]. Genes: peg.662 and peg.663 and peg.664. EC 3.6.3.21
- Choline transport protein (rxn09692): H(+) (translocated) [extracellular region] + choline [extracellular region] => H(+) (translocated) [cytoplasm] + choline [cytoplasm]. Genes: peg.722
- cytochrome oxidase bd (menaquinol-8: 2 protons) (rxn10806): 4 H(+) (translocated) [cytoplasm] + 2 menaquinol-8 [cytoplasm] + O2 [cytoplasm] => 4 H(+) (translocated) [extracellular region] + 2 menaquinone-8 [cytoplasm] + 2 H2O [cytoplasm]. Genes: peg.2073 or (peg.222 and peg.223) or (peg.235 and peg.236) or (peg.2409 and peg.2410 and peg.2411) or (peg.2585 and peg.2586 and peg.2587 and peg.2588) or (peg.2845 and peg.2846)
- oligopeptide-transporting ATPase (rxn05533): L-alanyl-L-aspartate [extracellular region] + ATP [cytoplasm] + H2O [cytoplasm] => ADP [cytoplasm] + L-alanyl-L-aspartate [cytoplasm] + H(+) [cytoplasm] + phosphate [cytoplasm]. Genes: peg.2006 and peg.2007. EC 3.6.3.23
- oligopeptide-transporting ATPase (rxn05535): ATP [cytoplasm] + glycyl-L-methionine [extracellular region] + H2O [cytoplasm] => ADP [cytoplasm] + glycyl-L-methionine [cytoplasm] + H(+) [cytoplasm] + phosphate [cytoplasm]. Genes: peg.2006 and peg.2007. EC 3.6.3.23
- oligopeptide-transporting ATPase (rxn05540): ATP [cytoplasm] + L-alanyl-L-glutamine [extracellular region] + H2O [cytoplasm] => ADP [cytoplasm] + L-alanyl-L-glutamine [cytoplasm] + H(+) [cytoplasm] + phosphate [cytoplasm]. Genes: peg.2006 and peg.2007. EC 3.6.3.23
- oligopeptide-transporting ATPase (rxn05542): L-alanylglycine [extracellular region] + ATP [cytoplasm] + H2O [cytoplasm] => ADP [cytoplasm] + L-alanylglycine [cytoplasm] + H(+) [cytoplasm] + phosphate [cytoplasm]. Genes: peg.2006 and peg.2007. EC 3.6.3.23
- oligopeptide-transporting ATPase (rxn05547): ATP [cytoplasm] + glycyl-L-glutamine [extracellular region] + H2O [cytoplasm] => ADP [cytoplasm] + glycyl-L-glutamine [cytoplasm] + H(+) [cytoplasm] + phosphate [cytoplasm]. Genes: peg.2006 and peg.2007. EC 3.6.3.23
- acetoacetate transport via proton symport (rxn05484): H(+) (translocated) [extracellular region] + acetoacetate [extracellular region] <=> H(+) (translocated) [cytoplasm] + acetoacetate [cytoplasm]. Genes: peg.186 or peg.350 or peg.372
- Butyrate transport via proton symport, reversible (rxn05683): H(+) (translocated) [extracellular region] + butanoate [extracellular region] <=> H(+) (translocated) [cytoplasm] + butanoate [cytoplasm]. Genes: peg.186 or peg.350 or peg.372
- calcium transport via ABC system (rxn10447): Ca(2+) [extracellular region] + ATP [cytoplasm] + H2O [cytoplasm] => ADP [cytoplasm] + Ca(2+) [cytoplasm] + H(+) [cytoplasm] + phosphate [cytoplasm]. EC 3.6.3.8
- Cadmium-translocating P-type ATPase (rxn05516): ATP [cytoplasm] + Cd(2+) [cytoplasm] + H2O [cytoplasm] => ADP [cytoplasm] + H(+) [cytoplasm] + Cd(2+) [extracellular region] + phosphate [cytoplasm]. Genes: peg.2403 or peg.2521. EC 7.2.2.21
- oligopeptide-transporting ATPase (rxn05539): L-cysteinylglycine [extracellular region] + ATP [cytoplasm] + H2O [cytoplasm] => ADP [cytoplasm] + L-cysteinylglycine [cytoplasm] + H(+) [cytoplasm] + phosphate [cytoplasm]. Genes: peg.2006 and peg.2007. EC 3.6.3.23
- TRANS-RXN-139.ce (rxn10473): chloride [extracellular region] <=> chloride [cytoplasm]
- CO2 transporter via diffusion (rxn05467): CO2 [extracellular region] <=> CO2 [cytoplasm]
- RXNBWI-115367.ce (rxn05166): ATP [cytoplasm] + Co(2+) [extracellular region] + H2O [cytoplasm] => ADP [cytoplasm] + H(+) [cytoplasm] + Co(2+) [cytoplasm] + phosphate [cytoplasm]
- Copper-transporting ATPase (rxn05528): ATP [cytoplasm] + Cu(2+) [cytoplasm] + H2O [cytoplasm] => ADP [cytoplasm] + H(+) [cytoplasm] + Cu(2+) [extracellular region] + phosphate [cytoplasm]. Genes: peg.1891 or peg.2403 or peg.2521. EC 7.2.2.9
- Copper transport via ABC system (rxn10481): ATP [cytoplasm] + Cu(2+) [extracellular region] + H2O [cytoplasm] => ADP [cytoplasm] + H(+) [cytoplasm] + Cu(2+) [cytoplasm] + phosphate [cytoplasm]. Genes: peg.1891 or peg.2403 or peg.2521. EC 3.6.3.4
- cytochrome oxidase bo3 (ubiquinol-8: 2.5 protons) (rxn10113): 5 H(+) (translocated) [cytoplasm] + 2 ubiquinol-8 [cytoplasm] + O2 [cytoplasm] => 5 H(+) (translocated) [extracellular region] + 2 ubiquinone-8 [cytoplasm] + 2 H2O [cytoplasm]. Genes: peg.2073 or (peg.222 and peg.223 and peg.225 and peg.226) or (peg.235 and peg.236) or (peg.2409 and peg.2410 and peg.2411) or (peg.2585 and peg.2586 and peg.2587 and peg.2588) or (peg.2845 and peg.2846)
- Dipeptide transport via ABC system (gly-glu) (rxn05534): ATP [cytoplasm] + Gly glu L [extracellular region] + H2O [cytoplasm] => ADP [cytoplasm] + H(+) [cytoplasm] + Gly glu L [cytoplasm] + phosphate [cytoplasm]. Genes: peg.2006 and peg.2007
- Dipeptide transport via ABC system (met-ala) (rxn05536): ATP [cytoplasm] + Met L ala L [extracellular region] + H2O [cytoplasm] => ADP [cytoplasm] + H(+) [cytoplasm] + Met L ala L [cytoplasm] + phosphate [cytoplasm]. Genes: peg.2006 and peg.2007
- Dipeptide transport via ABC system (gly-pro-L) (rxn05538): ATP [cytoplasm] + Gly pro L [extracellular region] + H2O [cytoplasm] => ADP [cytoplasm] + H(+) [cytoplasm] + Gly pro L [cytoplasm] + phosphate [cytoplasm]. Genes: peg.2006 and peg.2007
- Dipeptide transport via ABC system (ala-glu) (rxn05541): ATP [cytoplasm] + Ala L glu L [extracellular region] + H2O [cytoplasm] => ADP [cytoplasm] + H(+) [cytoplasm] + Ala L glu L [cytoplasm] + phosphate [cytoplasm]. Genes: peg.2006 and peg.2007
- Dipeptide transport via ABC system (ala-thr) (rxn05545): ATP [cytoplasm] + Ala L Thr L [extracellular region] + H2O [cytoplasm] => ADP [cytoplasm] + H(+) [cytoplasm] + Ala L Thr L [cytoplasm] + phosphate [cytoplasm]. Genes: peg.2006 and peg.2007
- Dipeptide transport via ABC system (gly-asn) (rxn05546): ATP [cytoplasm] + Gly asn L [extracellular region] + H2O [cytoplasm] => ADP [cytoplasm] + H(+) [cytoplasm] + Gly asn L [cytoplasm] + phosphate [cytoplasm]. Genes: peg.2006 and peg.2007
- TRANS-RXNBWI-115401.ce.maizeexp.OH_OH (rxn05319): H2O [cytoplasm] => H2O [extracellular region]
- formate dehydrogenase (quinone-8: 2 protons) (rxn10114): 2 H(+) (translocated) [cytoplasm] + ubiquinone-8 [cytoplasm] + H(+) [cytoplasm] + formate [cytoplasm] => 2 H(+) (translocated) [extracellular region] + ubiquinol-8 [cytoplasm] + CO2 [cytoplasm]. Genes: peg.1291. EC 1.2.2.1
- iron (II) transport via ABC system (rxn05555): ATP [cytoplasm] + Fe(2+) [extracellular region] + H2O [cytoplasm] => ADP [cytoplasm] + Fe(2+) [cytoplasm] + H(+) [cytoplasm] + phosphate [cytoplasm]
- ATP phosphohydrolase (ferric-ion-transporting) (rxn05195): ATP [cytoplasm] + Fe(3+) [extracellular region] + H2O [cytoplasm] => ADP [cytoplasm] + Fe(3+) [cytoplasm] + H(+) [cytoplasm] + phosphate [cytoplasm]. EC 7.2.2.7
- Transport of dicarboxylates, extracellular (rxn05561): H(+) (translocated) [extracellular region] + fumarate [extracellular region] <=> H(+) (translocated) [cytoplasm] + fumarate [cytoplasm]. Genes: peg.200 or peg.1682 or peg.56 or peg.1499 or peg.2357
